Chlorophyll degradation in Oryza meyeriana var. granulata

Class: Porphyrin-containing compound metabolism. Proteins placed by automatic annotation (unreviewed entries).

Other members. Genes: E2562_011157 (A0A6G1DGA8)
